UMP biosynthesis via salvage pathway in Janthinobacterium tructae

Class: Pyrimidine metabolism. Proteins placed by automatic annotation (unreviewed entries).

Sub-pathway: UMP from uracil
Step 1 of 1: uracil phosphoribosyltransferase (EC 2.4.2.9). Genes: upp (FJQ89_07470, A0A4Y6RBK8)
  UMP + diphosphate = 5-phospho-alpha-D-ribose 1-diphosphate + uracil [RHEA:13017]

Sub-pathway: UMP from uridine
Step 1 of 1: uridine/cytidine kinase (EC 2.7.1.48). Genes: udk (FJQ89_00125, A0A4Y6R970)
  uridine + ATP = UMP + ADP + H(+) [RHEA:16825]
  cytidine + ATP = CMP + ADP + H(+) [RHEA:24674]
